Organism: Paracoccus tibetensis. Proteins placed by automatic annotation (unreviewed entries).

Sub-pathway: xanthine from guanine
Step 1 of 1: guanine deaminase (EC 3.5.4.3). Genes: SAMN05660710_00563 (A0A1G5CGX2)
  guanine + H2O + H(+) = xanthine + NH4(+) [RHEA:14665]

Pathway: guanine degradation (purine metabolism) in Paracoccus tibetensis.
